Pathway: Pyrimidine metabolism - Crotalus tigris (Tiger rattlesnake)
KEGG pathway ctig00240
Organism: Crotalus tigris (Tiger rattlesnake) (Eukaryotes > Animals > Reptiles > Squamata)
The steps and any description are KEGG's general ones. This genome's genes are matched to them by orthology.
Class: Metabolism > Nucleotide metabolism

Pyrimidine degradation, uracil => beta-alanine, thymine => 3-aminoisobutanoate (module M00046, complete in this genome):
(1) Uracil <=> 5,6-Dihydrouracil. 5,6-Dihydrouracil + NADP+ <=> Uracil + NADPH + H+ (R00978, EC 1.3.1.2). Catalysed by dihydropyrimidine dehydrogenase (NADP+): DPYD (120306487).
(2) 5,6-Dihydrouracil <=> 3-Ureidopropionate. 5,6-Dihydrouracil + H2O <=> 3-Ureidopropionate (R02269, EC 3.5.2.2). Catalysed by dihydropyrimidinase: DPYS (120301521).
(3) 3-Ureidopropionate => beta-Alanine. 3-Ureidopropionate + H2O <=> beta-Alanine + CO2 + Ammonia (R00905, EC 3.5.1.6). Catalysed by beta-ureidopropionase: UPB1 (120297931).
(4) New starting compound: Thymine <=> (R)-5,6-Dihydrothymine. (R)-5,6-Dihydrothymine + NADP+ <=> Thymine + NADPH + H+ (R01415, EC 1.3.1.2). Catalysed by dihydropyrimidine dehydrogenase (NADP+): DPYD.
(5) (R)-5,6-Dihydrothymine <=> (R)-3-Ureidoisobutyrate. (R)-5,6-Dihydrothymine + H2O <=> (R)-3-Ureidoisobutyrate (R03055, EC 3.5.2.2). Catalysed by dihydropyrimidinase: DPYS.
(6) (R)-3-Ureidoisobutyrate => (R)-3-Amino-2-methylpropanoate. (R)-3-Ureidoisobutyrate + H2O <=> (R)-3-Amino-2-methylpropanoate + CO2 + Ammonia (R04666, EC 3.5.1.6). Catalysed by beta-ureidopropionase: UPB1.

Pyrimidine deoxyribonucleotide biosynthesis, UDP => dTTP (module M00938, complete in this genome):
(1) UDP => dUDP. dUDP + Thioredoxin disulfide + H2O <=> Thioredoxin + UDP (R02018, EC 1.17.4.1). Catalysed by ribonucleoside-diphosphate reductase subunit M1: RRM1 (120315049); ribonucleoside-diphosphate reductase subunit M2: RRM2B (120301508), RRM2 (120302906).
(2) dUDP <=> dUTP. ATP + dUDP <=> ADP + dUTP (R02331, EC 2.7.4.6). Catalysed by nucleoside-diphosphate kinase: 120298579, NME4 (120310930), 120300793, 120308267, NME3 (120315850), NME6 (120303701); adenylate/nucleoside-diphosphate kinase: AK9 (120311544).
(3) dUTP => dUMP. dUTP + H2O <=> dUMP + Diphosphate (R02100, EC 3.6.1.23). Catalysed by dUTP diphosphatase: DUT (120315212).
(4) dUMP => dTMP. dUMP + 5,10-Methylenetetrahydrofolate <=> Dihydrofolate + dTMP (R02101, EC 2.1.1.45). Catalysed by thymidylate synthase: TYMS (120303038).
(5) dTMP => dTDP. ATP + dTMP <=> ADP + dTDP (R02094, EC 2.7.4.9). Catalysed by dTMP kinase: DTYMK (120297670).
(6) dTDP <=> dTTP. ATP + dTDP <=> ADP + dTTP (R02093, EC 2.7.4.6). Catalysed by nucleoside-diphosphate kinase: 120298579, NME4, 120300793, 120308267, NME3, NME6; adenylate/nucleoside-diphosphate kinase: AK9.

Pyrimidine ribonucleotide biosynthesis, UMP => UDP/UTP,CDP/CTP (module M00052, complete in this genome):
(1) UMP <=> UDP. ATP + UMP <=> ADP + UDP (R00158, EC 2.7.4.14). Catalysed by UMP-CMP kinase: CMPK1 (120297334); UMP-CMP kinase 2, mitochondrial: CMPK2 (120302915).
(2) UDP <=> UTP. ATP + UDP <=> ADP + UTP (R00156, EC 2.7.4.6). Catalysed by nucleoside-diphosphate kinase: 120298579, NME4, 120300793, 120308267, NME3, NME6; adenylate/nucleoside-diphosphate kinase: AK9.
(3) UTP => CTP. ATP + UTP + Ammonia <=> ADP + Orthophosphate + CTP (R00571, EC 6.3.4.2). Catalysed by CTP synthase: CTPS2 (120306520), CTPS1 (120315844). Alternatively: ATP + UTP + L-Glutamine + H2O <=> ADP + Orthophosphate + CTP + L-Glutamate (R00573, EC 6.3.4.2). Catalysed by CTP synthase: CTPS2, CTPS1.
(4) CTP <=> CDP. ATP + CDP <=> ADP + CTP (R00570, EC 2.7.4.6). Catalysed by nucleoside-diphosphate kinase: 120298579, NME4, 120300793, 120308267, NME3, NME6; adenylate/nucleoside-diphosphate kinase: AK9.

Deoxyribonucleotide biosynthesis, ADP/GDP/CDP/UDP => dATP/dGTP/dCTP/dUTP (module M00053, complete in this genome):
(1) ADP => dADP. dADP + Thioredoxin disulfide + H2O <=> Thioredoxin + ADP (R02017, EC 1.17.4.1). Catalysed by ribonucleoside-diphosphate reductase subunit M1: RRM1; ribonucleoside-diphosphate reductase subunit M2: RRM2B, RRM2.
(2) dADP => dATP. ATP + dADP <=> ADP + dATP (R01137, EC 2.7.4.6). Catalysed by nucleoside-diphosphate kinase: 120298579, NME4, 120300793, 120308267, NME3, NME6; adenylate/nucleoside-diphosphate kinase: AK9.
(3) New starting compound: GDP => dGDP. dGDP + Thioredoxin disulfide + H2O <=> GDP + Thioredoxin (R02019, EC 1.17.4.1). Catalysed by ribonucleoside-diphosphate reductase subunit M1: RRM1; ribonucleoside-diphosphate reductase subunit M2: RRM2B, RRM2.
(4) dGDP => dGTP. ATP + dGDP <=> ADP + dGTP (R01857, EC 2.7.4.6). Catalysed by nucleoside-diphosphate kinase: 120298579, NME4, 120300793, 120308267, NME3, NME6; adenylate/nucleoside-diphosphate kinase: AK9.
(5) New starting compound: CDP => dCDP. dCDP + Thioredoxin disulfide + H2O <=> Thioredoxin + CDP (R02024, EC 1.17.4.1). Catalysed by ribonucleoside-diphosphate reductase subunit M1: RRM1; ribonucleoside-diphosphate reductase subunit M2: RRM2B, RRM2.
(6) dCDP <=> dCTP. ATP + dCDP <=> ADP + dCTP (R02326, EC 2.7.4.6). Catalysed by nucleoside-diphosphate kinase: 120298579, NME4, 120300793, 120308267, NME3, NME6; adenylate/nucleoside-diphosphate kinase: AK9.
(7) New starting compound: UDP => dUDP. Reaction R02018 (RRM1, RRM2B, RRM2), as in step 1 of module M00938.
(8) dUDP <=> dUTP. Reaction R02331 (120298579, NME4, 120300793, 120308267, NME3, NME6, AK9), as in step 2 of module M00938.

De novo pyrimidine biosynthesis, glutamine (+ PRPP) => UMP (module M00051, partly present):
(1) L-Glutamine => Carbamoyl phosphate. 2 ATP + L-Glutamine + HCO3- + H2O <=> 2 ADP + Orthophosphate + L-Glutamate + Carbamoyl phosphate (R00575, EC 6.3.5.5). Catalysed by carbamoyl-phosphate synthase / aspartate carbamoyltransferase / dihydroorotase: CAD (120309166).
(2) Carbamoyl phosphate => N-Carbamoyl-L-aspartate. Carbamoyl phosphate + L-Aspartate <=> Orthophosphate + N-Carbamoyl-L-aspartate (R01397, EC 2.1.3.2). Catalysed by carbamoyl-phosphate synthase / aspartate carbamoyltransferase / dihydroorotase: CAD.
(3) N-Carbamoyl-L-aspartate <=> (S)-Dihydroorotate. (S)-Dihydroorotate + H2O <=> N-Carbamoyl-L-aspartate (R01993, EC 3.5.2.3). Catalysed by carbamoyl-phosphate synthase / aspartate carbamoyltransferase / dihydroorotase: CAD.
(4) (S)-Dihydroorotate <=> Orotate. (S)-Dihydroorotate + Quinone <=> Orotate + Hydroquinone (R01868, EC 1.3.5.2). Catalysed by dihydroorotate dehydrogenase: DHODH (120302527).
(5) Orotate + 5-Phospho-alpha-D-ribose 1-diphosphate <=> Orotidine 5'-phosphate. Orotidine 5'-phosphate + Diphosphate <=> Orotate + 5-Phospho-alpha-D-ribose 1-diphosphate (R01870, EC 2.4.2.10). Catalysed by uridine monophosphate synthetase: UMPS (120299201).
(6) Orotidine 5'-phosphate => UMP. Orotidine 5'-phosphate <=> UMP + CO2 (R00965, EC 4.1.1.23). Catalysed by uridine monophosphate synthetase: UMPS.

Further reactions:
- UMP => Uridine. UMP + H2O <=> Uridine + Orthophosphate (R00963, EC 3.1.3.5). Catalysed by 5'-nucleotidase: 120299399, 120306012, NT5C (120307737), 120297225, NT5C2 (120316307), NT5M (120319298); 5'-nucleotidase: NT5E (120307867).
- Uridine => UMP. ATP + Uridine <=> ADP + UMP (R00964, EC 2.7.1.48). Catalysed by uridine kinase: UCK1 (120298871), UCK2 (120300284), UCKL1 (120300632), 120309171.
- Uracil <=> Pseudouridine 5'-phosphate. Uracil + D-Ribose 5-phosphate <=> Pseudouridine 5'-phosphate + H2O (R01055, EC 4.2.1.70). Catalysed by pseudouridylate synthase / pseudouridine kinase: 120316399.
- Uridine => UMP. UTP + Uridine <=> UDP + UMP (R00967). Catalysed by uridine kinase: UCK1, UCK2, UCKL1, 120309171.
- Uridine => UMP. GTP + Uridine <=> GDP + UMP (R00968, EC 2.7.1.48). Catalysed by uridine kinase: UCK1, UCK2, UCKL1, 120309171.
- Uridine => UMP. ITP + Uridine <=> IDP + UMP (R00970). Catalysed by uridine kinase: UCK1, UCK2, UCKL1, 120309171.
- Uridine <=> Uracil. Uridine + Orthophosphate <=> Uracil + alpha-D-Ribose 1-phosphate (R01876, EC 2.4.2.3). Catalysed by uridine phosphorylase: UPP2 (120299299), UPP1 (120303026).
- Uridine => UMP. dGTP + Uridine <=> dGDP + UMP (R01880). Catalysed by uridine kinase: UCK1, UCK2, UCKL1, 120309171.
- Uridine => UMP. dTTP + Uridine <=> dTDP + UMP (R02097). Catalysed by uridine kinase: UCK1, UCK2, UCKL1, 120309171.
- Uridine => UMP. dCTP + Uridine <=> dCDP + UMP (R02327). Catalysed by uridine kinase: UCK1, UCK2, UCKL1, 120309171.
- Uridine => UMP. dUTP + Uridine <=> dUDP + UMP (R02332). Catalysed by uridine kinase: UCK1, UCK2, UCKL1, 120309171.
- UDP => UMP. UDP + H2O <=> UMP + Orthophosphate (R00155, EC 3.6.1.5, 3.6.1.6). Catalysed by apyrase: ENTPD8 (120298831), ENTPD3 (120305006), ENTPD1 (120314188); ectonucleoside triphosphate diphosphohydrolase 5/6: ENTPD5 (120311793), ENTPD6 (120297812); soluble calcium-activated nucleotidase 1: CANT1 (120308779); ectonucleoside triphosphate diphosphohydrolase 4: ENTPD4 (120312901).
- dUMP => dUDP. ATP + dUMP <=> ADP + dUDP (R02098, EC 2.7.4.9). Catalysed by dTMP kinase: DTYMK.
- dUMP => Deoxyuridine. dUMP + H2O <=> Deoxyuridine + Orthophosphate (R02102, EC 3.1.3.5, 3.1.3.89). Catalysed by 5'-nucleotidase: 120299399, 120306012, NT5C, 120297225, NT5C2, NT5M; 5'-deoxynucleotidase: HDDC2 (120299940); 5'-nucleotidase: NT5E.
- Deoxyuridine => dUMP. ATP + Deoxyuridine <=> ADP + dUMP (R02099, EC 2.7.1.21). Catalysed by thymidine kinase: TK2 (120300997), TK1 (120308630).
- Deoxyuridine <=> Uracil. Deoxyuridine + Orthophosphate <=> Uracil + 2-Deoxy-D-ribose 1-phosphate (R02484, EC 2.4.2.3, 2.4.2.4). Catalysed by uridine phosphorylase: UPP2, UPP1; thymidine phosphorylase: TYMP (120296739).
- dTMP => Thymidine. dTMP + H2O <=> Thymidine + Orthophosphate (R01569, EC 3.1.3.5, 3.1.3.89). Catalysed by 5'-nucleotidase: 120299399, 120306012, NT5C, 120297225, NT5C2, NT5M; 5'-deoxynucleotidase: HDDC2; 5'-nucleotidase: NT5E.
- Thymidine => dTMP. ATP + Thymidine <=> ADP + dTMP (R01567, EC 2.7.1.21). Catalysed by thymidine kinase: TK2, TK1.
- Thymidine <=> Thymine + 2-Deoxy-D-ribose 1-phosphate. Thymidine + Orthophosphate <=> Thymine + 2-Deoxy-D-ribose 1-phosphate (R01570, EC 2.4.2.4). Catalysed by thymidine phosphorylase: TYMP.
- dTDP => dTMP. dTDP + H2O <=> dTMP + Orthophosphate (R02092, EC 3.6.1.5). Catalysed by apyrase: ENTPD8, ENTPD3, ENTPD1.
- dTTP => dTDP. dTTP + H2O <=> dTDP + Orthophosphate (R02095, EC 3.6.1.5). Catalysed by apyrase: ENTPD8, ENTPD3, ENTPD1.
- dTTP => dTMP. dTTP + H2O <=> dTMP + Diphosphate (R11323, EC 3.6.1.9, 3.6.1.-). Catalysed by ectonucleotide pyrophosphatase/phosphodiesterase family member 1/3: ENPP1 (120299359), ENPP3 (120299391); putative bifunctional nucleoside triphosphate pyrophosphatase / methyltransferase: ASMTL (120297527).
- UTP => UDP. UTP + H2O <=> UDP + Orthophosphate (R00159, EC 3.6.1.5). Catalysed by apyrase: ENTPD8, ENTPD3, ENTPD1.
- UTP => UMP. UTP + H2O <=> UMP + Diphosphate (R00662, EC 3.6.1.9, 3.6.1.-). Catalysed by ectonucleotide pyrophosphatase/phosphodiesterase family member 1/3: ENPP1, ENPP3; putative bifunctional nucleoside triphosphate pyrophosphatase / methyltransferase: ASMTL.
- CTP => CMP. CTP + H2O <=> CMP + Diphosphate (R00515, EC 3.6.1.9, 3.6.1.-). Catalysed by ectonucleotide pyrophosphatase/phosphodiesterase family member 1/3: ENPP1, ENPP3; putative bifunctional nucleoside triphosphate pyrophosphatase / methyltransferase: ASMTL.
- Cytidine => CMP. ATP + Cytidine <=> ADP + CMP (R00513, EC 2.7.1.48). Catalysed by uridine kinase: UCK1, UCK2, UCKL1, 120309171.
- CMP => Cytidine. CMP + H2O <=> Cytidine + Orthophosphate (R00511, EC 3.1.3.5, 3.1.3.91). Catalysed by 5'-nucleotidase: 120299399, 120306012, NT5C, 120297225, NT5C2, NT5M; 5'-nucleotidase: NT5E; 7-methylguanosine nucleotidase: NT5C3A (120305274), NT5C3B (120315112).
- Cytidine => CMP. UTP + Cytidine <=> UDP + CMP (R00516). Catalysed by uridine kinase: UCK1, UCK2, UCKL1, 120309171.
- CMP <=> CDP. ATP + CMP <=> ADP + CDP (R00512, EC 2.7.4.14). Catalysed by UMP-CMP kinase: CMPK1; UMP-CMP kinase 2, mitochondrial: CMPK2.
- CDP => CMP. CDP + H2O <=> CMP + Orthophosphate (R00514, EC 3.6.1.5). Catalysed by apyrase: ENTPD8, ENTPD3, ENTPD1.
- dCTP => dCMP. dCTP + H2O <=> dCMP + Diphosphate (R01668, EC 3.6.1.12). Catalysed by dCTP diphosphatase: DCTPP1 (120302307).
- dCMP => dUMP. dCMP + H2O <=> dUMP + Ammonia (R01663, EC 3.5.4.12). Catalysed by dCMP deaminase: DCTD (120305206).
- dCMP => Deoxycytidine. dCMP + H2O <=> Deoxycytidine + Orthophosphate (R01664, EC 3.1.3.5, 3.1.3.89). Catalysed by 5'-nucleotidase: 120299399, 120306012, NT5C, 120297225, NT5C2, NT5M; 5'-deoxynucleotidase: HDDC2; 5'-nucleotidase: NT5E.
- Deoxycytidine => dCMP. ATP + Deoxycytidine <=> ADP + dCMP (R01666, EC 2.7.1.74). Catalysed by deoxycitidine/deoxyadenosine/deoxyguanosine kinase: DCK (120311152).
- dCMP <=> dCDP. ATP + dCMP <=> ADP + dCDP (R01665, EC 2.7.4.14). Catalysed by UMP-CMP kinase: CMPK1; UMP-CMP kinase 2, mitochondrial: CMPK2.
- 2'-Deoxy-5-hydroxymethylcytidine-5'-diphosphate => 2'-Deoxy-5-hydroxymethylcytidine-5'-triphosphate. 2'-Deoxy-5-hydroxymethylcytidine-5'-diphosphate + ATP <=> 2'-Deoxy-5-hydroxymethylcytidine-5'-triphosphate + ADP (R00139, EC 2.7.4.6). Catalysed by nucleoside-diphosphate kinase: 120298579, NME4, 120300793, 120308267, NME3, NME6.
- Deoxycytidine => Deoxyuridine. Deoxycytidine + H2O <=> Deoxyuridine + Ammonia (R02485, EC 3.5.4.5). Catalysed by cytidine deaminase: CDA (120319044).
- Cytidine => CMP. GTP + Cytidine <=> GDP + CMP (R00517, EC 2.7.1.48). Catalysed by uridine kinase: UCK1, UCK2, UCKL1, 120309171.
- Cytidine => CMP. dATP + Cytidine <=> dADP + CMP (R01548). Catalysed by uridine kinase: UCK1, UCK2, UCKL1, 120309171.
- Cytidine => Uridine. Cytidine + H2O <=> Uridine + Ammonia (R01878, EC 3.5.4.5). Catalysed by cytidine deaminase: CDA.
- Cytidine => CMP. dGTP + Cytidine <=> dGDP + CMP (R02091). Catalysed by uridine kinase: UCK1, UCK2, UCKL1, 120309171.
- Cytidine => CMP. dCTP + Cytidine <=> dCDP + CMP (R02371). Catalysed by uridine kinase: UCK1, UCK2, UCKL1, 120309171.
- Cytidine => CMP. dUTP + Cytidine <=> dUDP + CMP (R02372). Catalysed by uridine kinase: UCK1, UCK2, UCKL1, 120309171.
- CTP => CDP. CTP + H2O <=> CDP + Orthophosphate (R00569, EC 3.6.1.5). Catalysed by apyrase: ENTPD8, ENTPD3, ENTPD1.
- P1,P4-Bis(5'-uridyl) tetraphosphate => UTP. P1,P4-Bis(5'-uridyl) tetraphosphate + H2O <=> UTP + UMP (R00969, EC 3.6.1.17). Catalysed by bis(5'-nucleosidyl)-tetraphosphatase: NUDT2 (120320211).
- Pseudouridine => Pseudouridine 5'-phosphate. ATP + Pseudouridine <=> ADP + Pseudouridine 5'-phosphate (R03315, EC 2.7.1.83). Catalysed by pseudouridylate synthase / pseudouridine kinase: 120316399.

Compounds on the reference map, across all species:
UDP; DNA; RNA; CMP; CTP; L-Glutamine; UTP; Urea; beta-Alanine; UMP; Uracil; CDP; 5-Phospho-alpha-D-ribose 1-diphosphate; Carbamoyl phosphate; Thymine; Thymidine; 3-Oxopropanoate; dCMP; Orotate; Uridine; (S)-Dihydroorotate; dTDP; dTMP; dUMP; Cytosine; Malonate; 5,6-Dihydrouracil; N-Carbamoyl-L-aspartate; dCTP; dTTP; dUTP; Cytidine; Deoxyuridine; 2-Deoxy-D-ribose 1-phosphate; dCDP; Barbiturate; Deoxycytidine; 3',5'-Cyclic CMP; 3-Hydroxypropanoate; Orotidine 5'-phosphate; Pseudouridine 5'-phosphate; (R)-3-Amino-2-methylpropanoate; dUDP; 3'-UMP; Carbamate; Pseudouridine; Methylmalonate; 2',3'-Cyclic CMP; 2',3'-Cyclic UMP; 5-Methylcytosine; 3-Ureidopropionate; 5-Hydroxymethyldeoxycytidylate; 5-Methylbarbiturate; 3'-CMP; P1,P4-Bis(5'-uridyl) tetraphosphate; 2'-Deoxy-5-hydroxymethylcytidine-5'-diphosphate; 2'-Deoxy-5-hydroxymethylcytidine-5'-triphosphate; 3-Oxo-3-ureidopropanoate; (Z)-3-Ureidoacrylate peracid; (Z)-3-Peroxyaminoacrylate; Aminoacrylate; Ureidoacrylate; 3-Oxo-3-ureidoisobutyrate; (R)-5,6-Dihydrothymine; (R)-3-Ureidoisobutyrate; 3',5'-Cyclic UMP

Modules complete in this genome:
- Pyrimidine degradation, uracil => beta-alanine, thymine => 3-aminoisobutanoate (M00046)
- Pyrimidine ribonucleotide biosynthesis, UMP => UDP/UTP,CDP/CTP (M00052)
- Deoxyribonucleotide biosynthesis, ADP/GDP/CDP/UDP => dATP/dGTP/dCTP/dUTP (M00053)
- Pyrimidine deoxyribonucleotide biosynthesis, UDP => dTTP (M00938)

Related pathways:
- Pentose phosphate pathway; Arginine biosynthesis; Alanine, aspartate and glutamate metabolism; Valine, leucine and isoleucine degradation; beta-Alanine metabolism
